Lipoate biosynthesis in Chloroflexus aggregans DSM 9485

Genome GCF_000021945.1 (Chloroflexota); 3 of 3 orthologous groups present.

- LipA, Lipoate synthase (COG0320; EC 2.8.1.8): CAGG_RS05590 (WP_012616403.1, 306 aa)
  [[Fe-S] cluster scaffold protein carrying a second [4Fe-4S](2+) cluster] + N(6)-octanoyl-L-lysyl-[protein] + 2 oxidized [2Fe-2S]-[ferredoxin] + 2 S-adenosyl-L-methionine + 4 H(+) = [[Fe-S] cluster scaffold protein] + N(6)-[(R)-dihydrolipoyl]-L-lysyl-[protein] + 4 Fe(3+) + 2 hydrogen sulfide + 2 5'-deoxyadenosine + 2 L-methionine + 2 reduced [2Fe-2S]-[ferredoxin]
- LipB, Lipoate-protein ligase B (COG0321; EC 2.3.1.181): CAGG_RS05595 (WP_012616404.1, 221 aa)
  octanoyl-[ACP] + L-lysyl-[protein] = N(6)-octanoyl-L-lysyl-[protein] + holo-[ACP] + H(+)
- LplA, Lipoate-protein ligase A (COG0095; EC 6.3.1.20): CAGG_RS02140 (WP_012615750.1, 273 aa)
  L-lysyl-[lipoyl-carrier protein] + (R)-lipoate + ATP = N(6)-[(R)-lipoyl]-L-lysyl-[lipoyl-carrier protein] + AMP + diphosphate + H(+)
